One subsystem of Path2Models BMID000000141562, a genome-scale metabolic model of Burkholderia sp. (strain CCGE1003): 6 reactions and 1 gene.
The model assigns no subsystems; reactions are grouped by the KEGG pathway of their KEGG reaction, so a group may be only a fragment of its pathway. Arrows are two-way because the pipeline did not curate directions.

1. 4,5:9,10-diseco-3-hydroxy-5,9,17-trioxoandrosta-1(10),2-diene-4-oate hydrolase ( (2Z,4Z)-2-hydroxyhexa-2,4-dienoate-forming), EC 3.7.1.17
   H2O + 3-Hydroxy-5,9,17-trioxo-4,5:9,10-disecoandrosta-1(10),2-dien-4-oate <-> H(+) + 2-Hydroxy-cis-hex-2,4-dienoate + 9,17-dioxo-1,2,3,4,10,19-hexanorandrostan-5-oate  (intracellular)
   KEGG R09883

2. 3,4-Dihydroxy-9,10-secoandrosta-1,3,5(10)-triene-9,17-dione:oxygen 4,5-oxidoreductase (decyclizing), EC 1.13.11.25
   H(+) + 3-Hydroxy-5,9,17-trioxo-4,5:9,10-disecoandrosta-1(10),2-dien-4-oate <-> 3,4-dihydroxy-9,10-secoandrosta-1,3,5(10)-triene-9,17-dione + dioxygen  (intracellular)
   KEGG R04597

3. 3-hydroxy-9,10-secoandrosta-1,3,5(10)-triene-9,17-dione,FMNH2:oxygen oxidoreductase, EC 1.14.14.12
   H(+) + H2O + 3,4-dihydroxy-9,10-secoandrosta-1,3,5(10)-triene-9,17-dione + flavin mononucleotide <-> FMNH2 + dioxygen + 3-hydroxy-9,10-secoandrosta-1,3,5(10)-triene-9,17-dione  (intracellular)
   KEGG R09819

4. R09885
   3-hydroxy-9,10-secoandrosta-1,3,5(10)-triene-9,17-dione <-> 9alpha-hydroxyandrosta-1,4-diene-3,17-dione  (intracellular)
   KEGG R09885

5. androsta-1,4-diene-3,17-dione,NADH:oxygen oxidoreductase (9alpha-hydroxylating), EC 1.14.13.142
   H2O + 9alpha-hydroxyandrosta-1,4-diene-3,17-dione + NAD(+) <-> H(+) + NADH(2-) + androsta-1,4-diene-3,17-dione + dioxygen  (intracellular)
   Genes: MetaCyc_GBXV_3331_MONOMER
   KEGG R09860

6. androstenedione:acceptor Delta1-oxidoreductase, EC 1.3.99.4
   androstenedione + an oxidized electron acceptor <-> AH2 + androsta-1,4-diene-3,17-dione  (intracellular)
   KEGG R09884

Subsystem: Steroid degradation